A KEGG organism pathway
Organism: Kineothrix sedimenti (Prokaryotes > Bacteria > Clostridia > Kineothrix)
Derived from the reference map by orthology, which does not show that the pathway is active here.
Only part of this genome's gene assignments is listed here.

Genes:
- secA (V6984_04990): preprotein translocase subunit SecA [K03070; EC 7.4.2.8]
- secE (V6984_04015): preprotein translocase subunit SecE [K03073]
- secG (V6984_13235): preprotein translocase subunit SecG [K03075]
- secY (V6984_04485): preprotein translocase subunit SecY [K03076]
- ffh (V6984_12740): signal recognition particle subunit SRP54 [K03106; EC 3.6.5.4]
- ftsY (V6984_12770): fused signal recognition particle receptor [K03110]
- yajC (V6984_13370): preprotein translocase subunit YajC [K03210]
- secD (V6984_14495): SecD/SecF fusion protein [K12257]

This pathway is Bacterial secretion system - Kineothrix sedimenti.
KEGG pathway ksi03070
Class: Environmental Information Processing > Membrane transport

Gram-negative bacteria secrete a wide range of proteins whose functions include biogenesis of organelles, such as pilli and flagella, nutrient acquisition, virulence, and efflux of drugs and other toxins. Six distinct secretion systems have been shown to mediate protein export through the inner and outer membranes of Gram-negative bacteria. These pathways are highly conserved throughout the Gram-negative bacterial species. In Gram-positive bacteria, secreted proteins are commonly translocated across the single membrane by the Sec pathway or the two-arginine (Tat) pathway.
